Organism: Frankia alni ACN14a, genome GCF_000058485.1 (Actinomycetota); 33 of 33 orthologous groups of one pathway present.

- RplA, Ribosomal protein L1 (COG0081): FRAAL_RS04630 (WP_011602290.1, 238 aa)
- RplB, Ribosomal protein L2 (COG0090): FRAAL_RS04705 (WP_009740525.1, 277 aa)
- RplC, Ribosomal protein L3 (COG0087): FRAAL_RS04690 (WP_011602300.1, 234 aa)
- RplD, Ribosomal protein L4 (COG0088): FRAAL_RS04695 (WP_011602301.1, 236 aa)
- RplE, Ribosomal protein L5 (COG0094): FRAAL_RS04750 (WP_011602307.1, 194 aa)
- RplF, Ribosomal protein L6P/L9E (COG0097): FRAAL_RS04765 (WP_011602310.1, 178 aa)
- RplI, Ribosomal protein L9 (COG0359): FRAAL_RS29915 (WP_011607885.1, 148 aa)
- RplJ, Ribosomal protein L10 (COG0244): FRAAL_RS04635 (WP_011602292.1, 194 aa)
- RplK, Ribosomal protein L11 (COG0080): FRAAL_RS04625 (WP_009740540.1, 144 aa)
- RplL, Ribosomal protein L7/L12 (COG0222): FRAAL_RS04640 (WP_009740537.1, 130 aa)
- RplM, Ribosomal protein L13 (COG0102): FRAAL_RS04850 (WP_041938851.1, 147 aa)
- RplN, Ribosomal protein L14 (COG0093): FRAAL_RS04740 (WP_009740518.1, 122 aa)
- RplO, Ribosomal protein L15 (COG0200): FRAAL_RS04785 (WP_011602313.1, 176 aa)
- RplP, Ribosomal protein L16/L10AE (COG0197): FRAAL_RS04725 (WP_009740521.1, 138 aa)
- RplQ, Ribosomal protein L17 (COG0203): FRAAL_RS04835 (WP_011602318.1, 204 aa)
- RplR, Ribosomal protein L18 (COG0256): FRAAL_RS04770 (WP_041938850.1, 124 aa)
- RplS, Ribosomal protein L19 (COG0335): FRAAL_RS25230 (WP_011606861.1, 118 aa)
- RplT, Ribosomal protein L20 (COG0292): FRAAL_RS22740 (WP_011606308.1, 126 aa)
- RplU, Ribosomal protein L21 (COG0261): FRAAL_RS08345 (WP_041939020.1, 105 aa)
- RplV, Ribosomal protein L22 (COG0091): FRAAL_RS04715 (WP_011602302.1, 141 aa)
- RplW, Ribosomal protein L23 (COG0089): FRAAL_RS04700 (WP_009740526.1, 98 aa)
- RplX, Ribosomal protein L24 (COG0198): FRAAL_RS04745 (WP_041940170.1, 105 aa)
- RplY, Ribosomal protein L25 (general stress protein Ctc) (COG1825): FRAAL_RS27350 (WP_041939860.1, 207 aa)
- RpmA, Ribosomal protein L27 (COG0211): FRAAL_RS08350 (WP_009739808.1, 89 aa)
- RpmB, Ribosomal protein L28 (COG0227): FRAAL_RS32135 (WP_055409184.1, 62 aa)
- RpmC, Ribosomal protein L29 (COG0255): FRAAL_RS04730 (WP_197537247.1, 88 aa)
- RpmD, Ribosomal protein L30/L7E (COG1841): FRAAL_RS04780 (WP_011602312.1, 61 aa)
- RpmE, Ribosomal protein L31 (COG0254): FRAAL_RS25895 (WP_011607005.1, 78 aa)
- RpmF, Ribosomal protein L32 (COG0333): FRAAL_RS32125 (WP_009742317.1, 56 aa)
- RpmG, Ribosomal protein L33 (COG0267): FRAAL_RS04590 (WP_009740545.1, 54 aa)
- RpmH, Ribosomal protein L34 (COG0230): FRAAL_RS35470 (WP_009741462.1, 45 aa)
- RpmI, Ribosomal protein L35 (COG0291): FRAAL_RS22745 (WP_011606309.1, 64 aa)
- RpmJ, Ribosomal protein L36 (COG0257): FRAAL_RS04810 (WP_003956441.1, 37 aa)

Pathway or system: Ribosome 50S subunit.
